RNA biosynthesis > DNA-dependent RNA polymerase (Pol) complexes > Pol V catalytic components > subunit 2
Cenchrus purpureus, MapMan bin assignment (PLAZA 5.0)

Identifier: 15.1.5.2
Parent bin: RNA biosynthesis > DNA-dependent RNA polymerase (Pol) complexes > Pol V catalytic components

Genes assigned to this bin (4):
GWHGAORA063330, GWHGAORA035964, GWHGAORA012966, GWHGAORA021115
